L-arabinose degradation via L-arabinitol in Aspergillus calidoustus

Class: Carbohydrate degradation. Proteins placed by automatic annotation (unreviewed entries).

Sub-pathway: D-xylulose 5-phosphate from L-arabinose (fungal route)
Step 4 of 5: D-xylulose reductase (EC 1.1.1.9). Genes: ASPCAL03689 (A0A0U5FWL0), ASPCAL05259 (A0A0U5G3K2), ASPCAL09892 (A0A0U5G4T0), ASPCAL09633 (A0A0U5G800), ASPCAL12080 (A0A0U5GCK7)
  xylitol + NAD(+) = D-xylulose + NADH + H(+) [RHEA:20433]

Not placed at a step:
Other members. Genes: ASPCAL14605 (A0A0U5GNC3)
